GDP-alpha-D-mannose biosynthesis in Exophiala mesophila

Class: Nucleotide-sugar biosynthesis. Proteins placed by automatic annotation (unreviewed entries).

Sub-pathway: alpha-D-mannose 1-phosphate from D-fructose 6-phosphate
Step 1 of 2: mannose-6-phosphate isomerase (EC 5.3.1.8). Genes: PV10_01440 (A0A0D2AFP5)
  D-mannose 6-phosphate = D-fructose 6-phosphate [RHEA:12356]
Step 2 of 2: phosphomannomutase (EC 5.4.2.8). Genes: PV10_02318 (A0A0D2A6H5)
  alpha-D-mannose 1-phosphate = D-mannose 6-phosphate [RHEA:11140]

Sub-pathway: GDP-alpha-D-mannose from alpha-D-mannose 1-phosphate (GTP route)
Step 1 of 1: mannose-1-phosphate guanylyltransferase (EC 2.7.7.13). Genes: PV10_00925 (A0A0D1X5T2)
  alpha-D-mannose 1-phosphate + GTP + H(+) = GDP-alpha-D-mannose + diphosphate [RHEA:15229]
